Organism: Zea mays
Source: MapMan bin assignment (MapMan store resource 537)

Genes assigned to this bin (1):
- LOC103643331 (phosphoglucan phosphatase LSF1, chloroplastic)

MapMan bin: Carbohydrate metabolism > starch metabolism > degradation > dephosphorylation > alpha-amylase-binding scaffold protein (LSF1)
Identifier: 3.2.3.2.3
Parent bin: Carbohydrate metabolism > starch metabolism > degradation > dephosphorylation
